Organism: Carica papaya
Source: MapMan bin assignment (PLAZA 5.0)

Genes assigned to this bin (1):
- Cpa.g.sc12.232

MapMan bin: Cell cycle organisation > organelle division > plastid division > FtsZ prokaryotic-tubulin filaments > component FtsZ1
Identifier: 13.6.1.1.1
Parent bin: Cell cycle organisation > organelle division > plastid division > FtsZ prokaryotic-tubulin filaments
